L-arginine biosynthesis in candidate division MSBL1 archaeon SCGC-AAA259I14

Class: Amino-acid biosynthesis. Proteins placed by automatic annotation (unreviewed entries).

Sub-pathway: L-arginine from L-ornithine and carbamoyl phosphate
Step 3 of 3: argininosuccinate lyase (EC 4.3.2.1). Genes: argH (AKJ38_01435, A0A133UT88)
  2-(N(omega)-L-arginino)succinate = fumarate + L-arginine [RHEA:24020]

Sub-pathway: N(2)-acetyl-L-ornithine from L-glutamate
Step 1 of 4: amino-acid N-acetyltransferase (EC 2.3.1.1); glutamate N-acetyltransferase (EC 2.3.1.35). Genes: argJ (AKJ38_01425, A0A133UT76)
  L-glutamate + acetyl-CoA = N-acetyl-L-glutamate + CoA + H(+) [RHEA:24292]
  N(2)-acetyl-L-ornithine + L-glutamate = N-acetyl-L-glutamate + L-ornithine [RHEA:15349]
Step 2 of 4: acetylglutamate kinase (EC 2.7.2.8). Genes: argB (AKJ38_01420, A0A133UT04)
  N-acetyl-L-glutamate + ATP = N-acetyl-L-glutamyl 5-phosphate + ADP [RHEA:14629]
Step 3 of 4: N-acetyl-gamma-glutamyl-phosphate reductase (EC 1.2.1.38). Genes: argC (AKJ38_01430, A0A133UTB5)
  N-acetyl-L-glutamate 5-semialdehyde + phosphate + NADP(+) = N-acetyl-L-glutamyl 5-phosphate + NADPH + H(+) [RHEA:21588]
Step 4 of 4: acetylornithine transaminase (EC 2.6.1.11). Genes: argD (AKJ38_01415, A0A133USY2)
  N(2)-acetyl-L-ornithine + 2-oxoglutarate = N-acetyl-L-glutamate 5-semialdehyde + L-glutamate [RHEA:18049]

Not placed at a step:
Other members. Genes: AKJ38_01440 (A0A133UT90)
